Aromatic Compound degradation in Myroides odoratus DSM 2801
Subsystem of EMBL GEMs Myroides odoratus DSM 2801, a genome-scale metabolic model of Myroides odoratus DSM 2801. It holds 3 reactions and 1 gene.
The model file names no subsystems; reactions are grouped by the subsystem or pathway that their identifiers have in BiGG, VMH, KEGG or MetaCyc, so a group may be only a fragment of its pathway.

1. 4-hydroxybenzoate--coenzyme A ligase (BCOALIG2), EC 6.2.1.27
   4-Hydroxybenzoate + ATP + CoA -> AMP + Diphosphate + 4 hydroxybenoyl CoA  (cytosol)

2. Succinyl:4-hydroxybenzoate CoA transferase (SUCBZT2)
   4-Hydroxybenzoate + Succinyl-CoA <-> Succinate + 4 hydroxybenoyl CoA  (cytosol)
   Genes: I6I88_RS10390

3. Succinyl:benzoate CoA transferase (SUCBZT1)
   4 H+ + Succinyl-CoA + Benzoate <-> Succinate + Benzoyl-CoA  (cytosol)
   Genes: I6I88_RS10390